A KEGG organism pathway
Organism: Beta vulgaris (sugar beet) (Eukaryotes > Plants > Eudicots > Goosefoot family)
Projected from a reference pathway through KEGG orthologs, so not all of it need apply to this organism.
Only part of this genome's gene assignments is listed here.

## Genes
  LOC104904803 (104904803): cytochrome P450 76AD1 [K26037; EC 1.14.-.-]
  LOC104904820 (104904820): cytochrome P450 76AD1-like [K26037; EC 1.14.-.-]
  LOC104904821 (104904821): cytochrome P450 76AD1-like [K26037; EC 1.14.-.-]
  LOC104904822 (104904822): cytochrome P450 76AD1-like [K26037; EC 1.14.-.-]
  LOC104908380 (104908380): inactive cytochrome P450 76AD1 [K26037; EC 1.14.-.-]
  LOC104895627 (104895627): tyramine/3-methoxytyramine hydroxylase [K29214; EC 1.14.-.-]
  LOC104895710 (104895710): tyramine/3-methoxytyramine hydroxylase [K29214; EC 1.14.-.-]

This pathway is Biosynthesis of various alkaloids - Beta vulgaris (sugar beet).
KEGG pathway bvg00996
Class: Metabolism > Biosynthesis of other secondary metabolites
